Oxidative phosphorylation in Mystacornis crossleyi

Class: Energy metabolism. Proteins placed by automatic annotation (unreviewed entries).

Other members. Genes: Cox7c (MYSCRO_R09116, A0A7L2SB63), Cox5a (MYSCRO_R04581, A0A7L2SMW8), Cox4i1 (MYSCRO_R08348, A0A7L2SNK8)
